Pathway: Ribosome - Deinococcus maricopensis
KEGG pathway dmr03010
Organism: Deinococcus maricopensis (Prokaryotes > Bacteria > Deinococcota > Deinococcus)
The steps and any description are KEGG's general ones. This genome's genes are matched to them by orthology.
Class: Genetic Information Processing > Translation

[Genes]
* Deima_1453: RNA binding S1 domain protein [K02945]
* Deima_2649: ribosomal protein S2 [K02967]
* Deima_2934: ribosomal protein S3 [K02982]
* Deima_2914: ribosomal protein S4 [K02986]
* Deima_2923: ribosomal protein S5 [K02988]
* Deima_0523: 30S ribosomal protein S6 [K02990]
* Deima_2945: ribosomal protein S7 [K02992]
* Deima_2926: ribosomal protein S8 [K02994]
* Deima_1534: ribosomal protein S9 [K02996]
* Deima_2941: 30S ribosomal protein S10 [K02946]
* Deima_2915: 30S ribosomal protein S11 [K02948]
* Deima_2946: ribosomal protein S12 [K02950]
* Deima_2916: 30S ribosomal protein S13 [K02952]
* Deima_2927: 30S ribosomal protein S14 [K02954]
* Deima_0602: ribosomal protein S15 [K02956]
* Deima_2393: 30S ribosomal protein S16 [K02959]
* Deima_2931: 30S ribosomal protein S17 [K02961]
* Deima_0525: 30S ribosomal protein S18 [K02963]
* Deima_2936: ribosomal protein S19 [K02965]
* Deima_2007: 30S ribosomal protein S20 [K02968]
* Deima_0824: ribosomal protein L1 [K02863]
* Deima_2937: ribosomal protein L2 [K02886]
* Deima_2940: 50S ribosomal protein L3 [K02906]
* Deima_2939: ribosomal protein L4/L1e [K02926]
* Deima_2928: ribosomal protein L5 [K02931]
* Deima_2925: ribosomal protein L6 [K02933]
* Deima_0822: 50S ribosomal protein L7/L12 [K02935]
* Deima_0526: 50S ribosomal protein L9 [K02939]
* Deima_0823: 50S ribosomal protein L10 [K02864]
* Deima_0825: ribosomal protein L11 [K02867]
* Deima_1535: ribosomal protein L13 [K02871]
* Deima_2930: ribosomal protein L14 [K02874]
* Deima_2921: ribosomal protein L15 [K02876]
* Deima_2933: 50S ribosomal protein L16 [K02878]
* Deima_2912: 50S ribosomal protein L17 [K02879]
* Deima_2924: ribosomal protein L18 [K02881]
* Deima_0783: 50S ribosomal protein L19 [K02884]
* Deima_2808: 50S ribosomal protein L20 [K02887]
* Deima_3118: 50S ribosomal protein L21 [K02888]
* Deima_2935: ribosomal protein L22 [K02890]
* Deima_2938: Ribosomal protein L25/L23 [K02892]
* Deima_2929: ribosomal protein L24 [K02895]
* Deima_2719: 50S ribosomal protein L25 [K02897]
* Deima_3119: 50S ribosomal protein L27 [K02899]
* Deima_0551: 50S ribosomal protein L28 [K02902]
* Deima_2488: 50S ribosomal protein L28 [K02902]
* Deima_2932: ribosomal protein L29 [K02904]
* Deima_2922: ribosomal protein L30 [K02907]
* Deima_2499: 50S ribosomal protein L31 [K02909]
* Deima_0567: 50S ribosomal protein L32 [K02911]
* Deima_0828: 50S ribosomal protein L33 [K02913]
* Deima_1057: 50S ribosomal protein L34 [K02914]
* Deima_2809: 50S ribosomal protein L35 [K02916]
* Deima_2917: 50S ribosomal protein L36 [K02919]
* Deima_R0005: 16S ribosomal RNA [K01977]
* Deima_R0019: 16S ribosomal RNA [K01977]
* Deima_R0058: 16S ribosomal RNA [K01977]
* Deima_R0061: 16S ribosomal RNA [K01977]
* Deima_R0036: 23S ribosomal RNA [K01980]
* Deima_R0006: 23S ribosomal RNA [K01980]
* Deima_R0012: 23S ribosomal RNA [K01980]
* Deima_R0003: 23S ribosomal RNA [K01980]
* Deima_R0004: 5S ribosomal RNA [K01985]
* Deima_R0007: 5S ribosomal RNA [K01985]
* Deima_R0013: 5S ribosomal RNA [K01985]
* Deima_R0037: 5S ribosomal RNA [K01985]
